One subsystem of EMBL GEMs Desulfurispora thermophila DSM 16022, a genome-scale metabolic model of Desulfurispora thermophila DSM 16022: 9 reactions and 11 genes.
The model file names no subsystems; reactions are grouped by the subsystem or pathway that their identifiers have in BiGG, VMH, KEGG or MetaCyc, so a group may be only a fragment of its pathway.

1. Glycerol-3-phosphate dehydrogenase (FAD), EC 1.1.99.5
   FAD + Glycerol 3-phosphate → Dihydroxyacetone phosphate + FADH2  (cytosol)
   Genes: WP_018086405.1

2. Gamma-hydroxybutyrate dehydrogenase (NADPH), EC 1.1.1.-, 1.1.1.
   H+ + NADPH + Succinic semialdehyde ⇌ Gamma-hydroxybutyrate + NADP+  (cytosol)

3. 3-oxoacid CoA-transferase (Succinyl-CoA: 4-hydroxybutanoate)
   Gamma-hydroxybutyrate + Succinyl-CoA ⇌ Succinate + 4-Hydroxybutanoyl-CoA  (cytosol)
   Genes: WP_018086382.1

4. Isobutyryl-CoA mutase, EC 5.4.99.13
   Butanoyl-CoA ⇌ Isobutyryl-CoA  (cytosol)
   Genes: WP_018085042.1 and WP_018086754.1

5. Inositol 2-dehydrogenase, EC 1.1.1.18
   Myo-Inositol + NAD+ → H+ + NADH + 2-Inosose  (cytosol)
   Genes: WP_018086717.1

6. 2-ketoglutarate ferredoxin oxidoreductase
   2-Oxoglutarate + CoA + Ferredoxin (oxidized form 4:2) → CO2 + H+ + Succinyl-CoA + Ferredoxin (reduced form 4:2)  (cytosol)
   Genes: WP_018084259.1 and WP_018084261.1 and WP_018085007.1 and WP_051070524.1

7. 3-oxoacid CoA-transferase (Succinyl-CoA: acetoacetate), EC 2.8.3.5
   Acetoacetate + Succinyl-CoA → Acetoacetyl-CoA + Succinate  (cytosol)
   Genes: WP_018086382.1

8. Pyruvate,phosphate dikinase., EC 2.7.9.1
   ATP + Phosphate + Pyruvate → AMP + H+ + Phosphoenolpyruvate + Diphosphate  (cytosol)
   Genes: WP_018086637.1

9. Vinylacetyl-CoA Delta-isomerase, EC 5.3.3.3
   Vinylacetyl-CoA ⇌ Crotonoyl-CoA  (cytosol)
   Genes: WP_018085252.1

Subsystem: Central Metabolism